A KEGG organism pathway
Organism: Nitrosococcus oceani (Prokaryotes > Bacteria > other Gammaproteobacteria > Nitrosococcus)
Derived from the reference map by orthology, which does not show that the pathway is active here.

## Genes
- Noc_0919: DNA mismatch repair protein MutS [K03555]
- Noc_1585: DNA mismatch repair protein MutS-like protein [K03555]
- Noc_0336: DNA mismatch repair protein MutL [K03572]
- Noc_2831: DNA mismatch repair protein MutH [K03573]
- Noc_0599: ATP-dependent DNA helicase UvrD [K03657; EC 5.6.2.4]
- Noc_0612: Exodeoxyribonuclease VII large subunit [K03601; EC 3.1.11.6]
- Noc_2036: Exodeoxyribonuclease VII small subunit [K03602; EC 3.1.11.6]
- Noc_1189: exonuclease RecJ [K07462; EC 3.1.-.-]
- Noc_3023: single-strand binding protein [K03111]
- Noc_0846: DNA polymerase III, alpha subunit [K02337; EC 2.7.7.7]
- Noc_0002: DNA polymerase III, beta subunit [K02338; EC 2.7.7.7]
- Noc_2593: DNA polymerase III, gamma subunit / DNA polymerase III, tau subunit [K02343; EC 2.7.7.7]
- Noc_2663: DNA polymerase III, delta subunit [K02340; EC 2.7.7.7]
- Noc_1659: DNA polymerase III, delta prime subunit [K02341; EC 2.7.7.7]
- Noc_2814: DNA polymerase III, epsilon subunit [K02342; EC 2.7.7.7]
- Noc_0636: Exonuclease [K02342; EC 2.7.7.7]
- Noc_0288: DNA polymerase III chi subunit, HolC [K02339; EC 2.7.7.7]
- Noc_1693: DNA ligase (NAD+) [K01972; EC 6.5.1.2]
- Noc_0344: DNA adenine methylase Dam [K06223; EC 2.1.1.72]

This pathway is Mismatch repair - Nitrosococcus oceani.
KEGG pathway noc03430
Class: Genetic Information Processing > Replication and repair
